Glycerophospholipid metabolism - Collinsella sp. zg1085
KEGG pathway coll00564
Organism: Collinsella sp. zg1085 (Prokaryotes > Bacteria > Actinomycetota > Collinsella)
Projected from a reference pathway through KEGG orthologs, so not all of it need apply to this organism.
Class: Metabolism > Lipid metabolism

Reactions
  Phosphatidate => CDP-diacylglycerol. CTP + Phosphatidate <=> Diphosphate + CDP-diacylglycerol (R01799, EC 2.7.7.41). Catalysed by phosphatidate cytidylyltransferase: KPC83_04060.
  sn-Glycerol 3-phosphate <=> Glycerone phosphate. sn-Glycerol 3-phosphate + NAD+ <=> Glycerone phosphate + NADH + H+ (R00842, EC 1.1.1.94). Catalysed by glycerol-3-phosphate dehydrogenase (NAD(P)+): KPC83_03960.
  1-Acyl-sn-glycerol 3-phosphate => Phosphatidate. Phosphatidate + CoA <=> 1-Acyl-sn-glycerol 3-phosphate + Acyl-CoA (R02241, EC 2.3.1.51). Catalysed by 1-acyl-sn-glycerol-3-phosphate acyltransferase: KPC83_03985.
  sn-Glycerol 3-phosphate <=> Glycerone phosphate. sn-Glycerol 3-phosphate + NADP+ <=> Glycerone phosphate + NADPH + H+ (R00844, EC 1.1.1.94). Catalysed by glycerol-3-phosphate dehydrogenase (NAD(P)+): KPC83_03960.
  sn-Glycerol 3-phosphate => 1-Acyl-sn-glycerol 3-phosphate. Acyl phosphate + sn-Glycerol 3-phosphate <=> 1-Acyl-sn-glycerol 3-phosphate + Orthophosphate (R12241, EC 2.3.1.275). Catalysed by acyl phosphate:glycerol-3-phosphate acyltransferase: plsY (KPC83_03965).
  CDP-diacylglycerol => Phosphatidylglycerophosphate. CDP-diacylglycerol + sn-Glycerol 3-phosphate <=> CMP + Phosphatidylglycerophosphate (R01801, EC 2.7.8.5). Catalysed by CDP-diacylglycerol---glycerol-3-phosphate 3-phosphatidyltransferase: pgsA (KPC83_03810).
  CDP-diacylglycerol + Phosphatidylglycerol => Cardiolipin. Phosphatidylglycerol + CDP-diacylglycerol <=> Cardiolipin + CMP (R02030, EC 2.7.8.41). Catalysed by cardiolipin synthase (CMP-forming): KPC83_03925.
